Lipoprotein biosynthesis (N-acyl transfer) in Cellulomonas composti

Class: Protein modification. Proteins placed by automatic annotation (unreviewed entries).

Member: apolipoprotein N-acyltransferase (EC 2.3.1.269). Genes: lnt (CCO02nite_01900, A0A511J695)
  N-terminal S-1,2-diacyl-sn-glyceryl-L-cysteinyl-[lipoprotein] + a glycerophospholipid = N-acyl-S-1,2-diacyl-sn-glyceryl-L-cysteinyl-[lipoprotein] + a 2-acyl-sn-glycero-3-phospholipid + H(+) [RHEA:48228]
